DUMP biosynthesis in Nasonia vitripennis

Class: Pyrimidine metabolism. Proteins placed by automatic annotation (unreviewed entries).

Sub-pathway: dUMP from dCTP (dUTP route)
Step 2 of 2: dUTP diphosphatase (EC 3.6.1.23). Genes: 100120364 (A0A7M7G8X5)
  dUTP + H2O = dUMP + diphosphate + H(+) [RHEA:10248]
